Riboflavin biosynthesis in Pseudoroseomonas cervicalis ATCC 49957

Class: Cofactor biosynthesis. Proteins placed by automatic annotation (unreviewed entries).

Sub-pathway: 2-hydroxy-3-oxobutyl phosphate from D-ribulose 5-phosphate
Step 1 of 1: 3,4-dihydroxy-2-butanone-4-phosphate synthase (EC 4.1.99.12). Genes: ribB (HMPREF0731_1060, D5RJ00)
  D-ribulose 5-phosphate = (2S)-2-hydroxy-3-oxobutyl phosphate + formate + H(+) [RHEA:18457]

Sub-pathway: 5-amino-6-(D-ribitylamino)uracil from GTP
Step 1 of 4: GTP cyclohydrolase II (EC 3.5.4.25). Genes: ribA (HMPREF0731_4503, D5RTU1)
  GTP + 4 H2O = 2,5-diamino-6-hydroxy-4-(5-phosphoribosylamino)-pyrimidine + formate + 2 phosphate + 3 H(+) [RHEA:23704]

Sub-pathway: riboflavin from 2-hydroxy-3-oxobutyl phosphate and 5-amino-6-(D-ribitylamino)uracil
Step 1 of 2: 6,7-dimethyl-8-ribityllumazine synthase (EC 2.5.1.78). Genes: ribH (HMPREF0731_1061, D5RJ01)
  (2S)-2-hydroxy-3-oxobutyl phosphate + 5-amino-6-(D-ribitylamino)uracil = 6,7-dimethyl-8-(1-D-ribityl)lumazine + phosphate + 2 H2O + H(+) [RHEA:26152]

Not placed at a step:
Other members. Genes: HMPREF0731_1417 (D5RK07), ribD (HMPREF0731_4641, D5RU79)
